Bifidobacterium dentium NCTC11816

Carbohydrate-active enzymes of this genome, by CAZy family (locus or protein name [GenBank protein]).
Taxonomy ID: 1689
Lineage: cellular organisms; Bacteria; Bacillati; Actinomycetota; Actinomycetes; Bifidobacteriales; Bifidobacteriaceae; Bifidobacterium
Glycoside Hydrolases (GH) in 86 proteins; GlycosylTransferases (GT) in 43 proteins; Carbohydrate Esterases (CE) in 3 proteins; Carbohydrate-Binding Modules (CBM) in 13 proteins

GH1
  NCTC11816_00119 [VEG22782.1]
  NCTC11816_00934 (BglA) [VEG23567.1]
GH2
  NCTC11816_01616 (Lacz1_1) [VEG24227.1]
  NCTC11816_02057 (Lacz3) [VEG24656.1]
  NCTC11816_00124 (CsxA) [VEG22787.1]
  NCTC11816_02052 (Lacz1_2) [VEG24651.1]
  NCTC11816_02150 (Lacz6) [VEG24747.1]
  NCTC11816_00215 (LacZ) [VEG22877.1]
GH3
  NCTC11816_01639 (Bgl2) [VEG24250.1]
  NCTC11816_00201 (Bglb_1) [VEG22863.1]
  NCTC11816_02152 (Bgl5_5) [VEG24749.1]
  NCTC11816_02198 (Bgl5_7) [VEG24788.1]
  NCTC11816_02192 (Bgl4_2) [VEG24785.1]
  NCTC11816_00502 (Bglb_3) [VEG23151.1]
  NCTC11816_01625 (Bglb_4) [VEG24236.1]
  NCTC11816_02089 (Bgl4_1) [VEG24687.1]
  NCTC11816_01643 (Bgl5_1) [VEG24254.1]
  NCTC11816_00213 (Bglb_2) [VEG22875.1]
  NCTC11816_01686 (Bgl5_2) (fragment) [VEG24295.1]
  NCTC11816_02193 (Bgl5_6) [VEG24786.1]
GH5
  NCTC11816_02086 (CelccA) [VEG24684.1]
  NCTC11816_01646 (CelC) [VEG24257.1]
  NCTC11816_01645 [VEG24256.1]
GH5+CBM46
  NCTC11816_02087 (Engd_2) [VEG24685.1]
GH13
  NCTC11816_00355 (AmS) [VEG23011.1]
  NCTC11816_00618 (AglA) [VEG23260.1]
  NCTC11816_00104 (GtfA) [VEG22767.1]
  NCTC11816_02139 (Agl3) [VEG24736.1]
  NCTC11816_01915 (Glge1) [VEG24519.1]
  NCTC11816_02162 (MalL) [VEG24756.1]
  NCTC11816_02141 (Agl2) [VEG24738.1]
  NCTC11816_00106 (TreS) [VEG22769.1]
GH13+CBM41+CBM41+CBM48+GH13
  NCTC11816_01013 (AmyX) [VEG23645.1]
GH25
  NCTC11816_02004 (GtfC) [VEG24607.1]
GH25+CBM50
  NCTC11816_01449 [VEG24063.1]
GH26
  NCTC11816_02064 (Mana_3) [VEG24663.1]
GH26+CBM23
  NCTC11816_01405 (Mana_2) [VEG24019.1]
GH27
  NCTC11816_02033 (AgaA) [VEG24632.1]
GH29
  NCTC11816_02090 [VEG24688.1]
GH30
  NCTC11816_01647 [VEG24258.1]
GH31
  NCTC11816_02096 (Agl1_1) [VEG24694.1]
  NCTC11816_02088 (AglL) [VEG24686.1]
  NCTC11816_01036 (YicI) [VEG23667.1]
  NCTC11816_02121 (Agl1_2) [VEG24718.1]
GH32
  NCTC11816_01570 (CscA) [VEG24182.1]
  NCTC11816_02109 (SacA) [VEG24706.1]
GH36
  NCTC11816_00220 (Rafa_2) [VEG22882.1]
  NCTC11816_00481 (Rafa_3) [VEG23130.1]
  NCTC11816_00130 (Rafa_1) [VEG22793.1]
  NCTC11816_02042 (Aga_1) [VEG24641.1]
  NCTC11816_02167 (Aga_2) [VEG24761.1]
GH42
  NCTC11816_02084 (Lacz5_3) [VEG24682.1]
  NCTC11816_00650 (Lacz5_1) [VEG23292.1]
  NCTC11816_01860 (BgaB) [VEG24466.1]
  NCTC11816_01650 (Lacz5_2) [VEG24261.1]
GH43
  NCTC11816_00230 (AbnA) [VEG22892.1]
  NCTC11816_00555 (Xynb_1) [VEG23198.1]
  NCTC11816_02046 [VEG24645.1]
  NCTC11816_00231 [VEG22893.1]
  NCTC11816_02047 [VEG24646.1]
  NCTC11816_00233 [VEG22895.1]
  NCTC11816_00237 [VEG22899.1]
  NCTC11816_00127 (XynD) [VEG22790.1]
  NCTC11816_02035 [VEG24634.1]
GH43+CBM91
  NCTC11816_00560 (Xynb_2) [VEG23203.1]
  NCTC11816_02085 (Xynb_4) [VEG24683.1]
  NCTC11816_01644 (Xynb_3) [VEG24255.1]
GH51
  NCTC11816_02032 [VEG24631.1]
  NCTC11816_00651 (AbfA) [VEG23293.1]
GH53+GH53
  NCTC11816_01997 (GalA) [VEG24600.1]
GH77
  NCTC11816_02140 (Malq1) [VEG24737.1]
  NCTC11816_00413 (Malq2) [VEG23064.1]
GH78
  NCTC11816_00155 [VEG22818.1]
GH94
  NCTC11816_02065 [VEG24664.1]
GH121
  NCTC11816_01666 (BbgIII) [VEG24276.1]
GH125
  NCTC11816_01503 [VEG24117.1]
GH127
  NCTC11816_02044 [VEG24643.1]
  NCTC11816_01667 [VEG24277.1]
GH172
  NCTC11816_02110 [VEG24707.1]
  NCTC11816_02101 [VEG24699.1]
GH176
  NCTC11816_01256 [VEG23875.1]
GHnc
  NCTC11816_01776 [VEG24382.1]
GT2
  NCTC11816_01973 [VEG24576.1]
  NCTC11816_01760 (PgaC) [VEG24366.1]
  NCTC11816_01799 (Hyad_3) [VEG24405.1]
  NCTC11816_01984 [VEG24587.1]
  NCTC11816_01785 (Ykot_1) (fragment) [VEG24391.1]
  NCTC11816_00536 (IcaA) [VEG23179.1]
  NCTC11816_01807 (Hyad_6) [VEG24413.1]
  NCTC11816_01803 (Hyad_5) [VEG24409.1]
  NCTC11816_01784 (EpsI) [VEG24390.1]
  NCTC11816_01977 (Spsa_2) [VEG24580.1]
  NCTC11816_01980 (Spsa_3) [VEG24583.1]
  NCTC11816_02001 (Ykot_2) [VEG24604.1]
  NCTC11816_01793 (Hyad_2) [VEG24399.1]
  NCTC11816_01996 (Rfbf_3) [VEG24599.1]
  NCTC11816_01986 (Rfbf_2) [VEG24589.1]
  NCTC11816_01782 (Hyad_1) [VEG24388.1]
  NCTC11816_00179 (Kfoc_1) [VEG22841.1]
  NCTC11816_00534 (Kfoc_2) [VEG23177.1]
  NCTC11816_01824 (Spsa_1) [VEG24430.1]
  NCTC11816_01808 (Hyad_7) [VEG24414.1]
  NCTC11816_01802 (Hyad_4) [VEG24408.1]
  NCTC11816_01985 (Rfbf_1) [VEG24588.1]
GT4
  NCTC11816_00721 (MgtA) [VEG23359.1]
  NCTC11816_01806 (fragment) [VEG24412.1]
  NCTC11816_01811 (Mfpsa_1) [VEG24417.1]
  NCTC11816_01780 (EpsF) [VEG24386.1]
  NCTC11816_01823 [VEG24429.1]
  NCTC11816_01804 (PimB) [VEG24410.1]
  NCTC11816_01063 (GlgA) [VEG23694.1]
  NCTC11816_01809 (WefN) [VEG24415.1]
  NCTC11816_01975 (Mfpsa_2) [VEG24578.1]
  NCTC11816_01163 (PimA) [VEG23786.1]
  NCTC11816_01805 (fragment) [VEG24411.1]
GT14
  NCTC11816_01798 [VEG24404.1]
GT28
  NCTC11816_01509 (MurG) [VEG24122.1]
GT35
  NCTC11816_00030 (GlgP) [VEG22695.1]
GT39
  NCTC11816_02063 [VEG24662.1]
GT51
  NCTC11816_00238 (Pona_1) [VEG22900.1]
  NCTC11816_01763 (Pona_2) [VEG24369.1]
GT119
  NCTC11816_01510 (FstW) [VEG24123.1]
  NCTC11816_00042 (FtsW) [VEG22707.1]
GT125
  NCTC11816_01978 [VEG24581.1]
GTnc
  NCTC11816_00868 [VEG23502.1]
CE2
  NCTC11816_00118 (CelE) [VEG22781.1]
CE4
  NCTC11816_00086 [VEG22749.1]
CE9
  NCTC11816_02017 (Naga1) [VEG24620.1]
CBM48+GH13
  NCTC11816_00978 (TreX) [VEG23611.1]
  NCTC11816_00416 (Glgx2) [VEG23067.1]
  NCTC11816_02135 (ApuB) [VEG24732.1]
  NCTC11816_00875 (GlgB) [VEG23509.1]
CBM50
  NCTC11816_01522 (LysM) [VEG24135.1]